# Coenzyme metabolism > iron-sulfur cluster assembly machinery > mitochondrial ISC system > assembly phase > assembly factor (ISD11)

Organism: Panicum hallii
Source: MapMan bin assignment (PLAZA 5.0)

Genes assigned to this bin (1):
- Pahal.9G526600

Identifier: 7.11.2.1.4
Parent bin: Coenzyme metabolism > iron-sulfur cluster assembly machinery > mitochondrial ISC system > assembly phase
